# Pex7
Organism: Rattus norvegicus (translated from human by orthology)
Evidence: text mining, prediction, high-throughput screens or automatic expansion of pathway diagrams; not curated as such by hand
Identifier: Q498S5

Text-mined or predicted regulation:
1. Transcription factors without a cited paper, each regulates transcription of Pex7: A0A8I5ZMQ8, E2f4, Egr1, Ets1, Fos, Foxa1, Gata3, Spi1 [PAZAR, DoRothEA confidence D]; Gata2 [HOCOMOCO, PAZAR, DoRothEA confidence C]